Organism: Xylaria flabelliformis. Proteins placed by automatic annotation (unreviewed entries).

Sub-pathway: dehydro-D-arabinono-1,4-lactone from D-arabinose
Step 2 of 2: D-arabinono-1,4-lactone oxidase (EC 1.1.3.37). Genes: FHL15_005113 (A0A553I1E8)
  D-arabinono-1,4-lactone + O2 = dehydro-D-arabinono-1,4-lactone + H2O2 + H(+) [RHEA:23756]

Pathway: D-erythroascorbate biosynthesis (cofactor biosynthesis) in Xylaria flabelliformis.
